Organism: Amycolatopsis alkalitolerans. Proteins placed by automatic annotation (unreviewed entries).

Sub-pathway: L-ectoine from L-aspartate 4-semialdehyde
Step 1 of 3: diaminobutyrate--2-oxoglutarate transaminase (EC 2.6.1.76). Genes: ectB (FG385_06490, A0A5C4M8H4)
  L-2,4-diaminobutanoate + 2-oxoglutarate = L-aspartate 4-semialdehyde + L-glutamate [RHEA:11160]
Step 2 of 3: diaminobutyrate acetyltransferase (EC 2.3.1.178). Genes: ectA (FG385_06485, A0A5C4M8N6)
  L-2,4-diaminobutanoate + acetyl-CoA = (2S)-4-acetamido-2-aminobutanoate + CoA + H(+) [RHEA:16901]
Step 3 of 3: ectoine synthase (EC 4.2.1.108). Genes: ectC (FG385_06495, A0A5C4M9N2)
  (2S)-4-acetamido-2-aminobutanoate = L-ectoine + H2O [RHEA:17281]

Pathway: ectoine biosynthesis (amine and polyamine biosynthesis) in Amycolatopsis alkalitolerans.
